(R)-pantothenate biosynthesis in Agrobacterium fabrum str. C58

Class: Cofactor biosynthesis. Proteins placed by automatic annotation (unreviewed entries).

Sub-pathway: (R)-pantoate from 3-methyl-2-oxobutanoate
Step 2 of 2: 2-dehydropantoate 2-reductase (EC 1.1.1.169). Genes: odh (Atu6017, A9CL07), Atu5418 (A9CL83)
  (R)-pantoate + NADP(+) = 2-dehydropantoate + NADPH + H(+) [RHEA:16233]
